Vancomycin resistance - Comamonas sediminis
KEGG pathway csen01502
Organism: Comamonas sediminis (Prokaryotes > Bacteria > Betaproteobacteria > Comamonas)
Derived from the reference map by orthology, which does not show that the pathway is active here.
Class: Human Diseases > Drug resistance: antimicrobial

Genes:
- ACQYWY_11910: D-alanine--D-alanine ligase [K01921; EC 6.3.2.4]
- alr (ACQYWY_14895): (GenBank) alanine racemase [K01775; EC 5.1.1.1]
- ACQYWY_11940: UDP-N-acetylmuramoyl-tripeptide--D-alanyl-D-alanine ligase [K01929; EC 6.3.2.10]
- mraY (ACQYWY_11935): (GenBank) phospho-N-acetylmuramoyl-pentapeptide-transferase [K01000; EC 2.7.8.13]
- murG (ACQYWY_11920): (GenBank) undecaprenyldiphospho-muramoylpentapeptide beta-N-acetylglucosaminyltransferase [K02563; EC 2.4.1.227]
